Urate degradation in Brachypteracias leptosomus

Class: Purine metabolism. Proteins placed by automatic annotation (unreviewed entries).

Sub-pathway: (S)-allantoin from urate
Step 1 of 3: factor independent urate hydroxylase (EC 1.7.3.3). Genes: Uox (BRALEP_R03723, A0A7L2VQ71)
  urate + O2 + H2O = 5-hydroxyisourate + H2O2 [RHEA:21368]
